# Tryptophan metabolism - Varibaculum cambriense
KEGG pathway vcb00380
Organism: Varibaculum cambriense (Prokaryotes > Bacteria > Actinomycetota > Varibaculum)
Genes are placed on KEGG's reference pathway by orthology. The organism may not use every step.
Class: Metabolism > Amino acid metabolism

[Reactions]
  2-Oxoadipate => Glutaryl-CoA. 2-Oxoadipate + CoA + NAD+ <=> Glutaryl-CoA + CO2 + NADH + H+ (R01933, EC 1.2.1.-). Catalysed by dihydrolipoyl dehydrogenase: lpdA (CYK25_004465).
  Acetoacetyl-CoA => Acetyl-CoA. 2 Acetyl-CoA <=> CoA + Acetoacetyl-CoA (R00238, EC 2.3.1.9). Catalysed by acetyl-CoA C-acetyltransferase: CYK25_002585.
